A KEGG organism pathway
Organism: Peptoniphilus harei (Prokaryotes > Bacteria > other Bacillota > Peptoniphilus)
The steps and any description are KEGG's general ones. This genome's genes are matched to them by orthology.

## Reactions
  L-Aspartate => 4-Phospho-L-aspartate. ATP + L-Aspartate <=> ADP + 4-Phospho-L-aspartate (R00480, EC 2.7.2.4). Catalysed by aspartate kinase: thrA (NCTC13077_01329).
  4-Phospho-L-aspartate => L-Aspartate 4-semialdehyde. L-Aspartate 4-semialdehyde + Orthophosphate + NADP+ <=> 4-Phospho-L-aspartate + NADPH + H+ (R02291, EC 1.2.1.11). Catalysed by aspartate-semialdehyde dehydrogenase: asd (NCTC13077_01330).
  meso-2,6-Diaminoheptanedioate => UDP-N-acetylmuramoyl-L-alanyl-gamma-D-glutamyl-meso-2,6-diaminopimelate. ATP + UDP-N-acetylmuramoyl-L-alanyl-D-glutamate + meso-2,6-Diaminoheptanedioate <=> ADP + Orthophosphate + UDP-N-acetylmuramoyl-L-alanyl-gamma-D-glutamyl-meso-2,6-diaminopimelate (R02788, EC 6.3.2.13). Catalysed by UDP-N-acetylmuramoyl-L-alanyl-D-glutamate--2,6-diaminopimelate ligase: murE (NCTC13077_00733).
  UDP-N-acetylmuramoyl-L-alanyl-gamma-D-glutamyl-meso-2,6-diaminopimelate => UDP-N-acetylmuramoyl-L-alanyl-D-glutamyl-6-carboxy-L-lysyl-D-alanyl-D-alanine. ATP + UDP-N-acetylmuramoyl-L-alanyl-gamma-D-glutamyl-meso-2,6-diaminopimelate + D-Alanyl-D-alanine <=> ADP + Orthophosphate + UDP-N-acetylmuramoyl-L-alanyl-D-glutamyl-6-carboxy-L-lysyl-D-alanyl-D-alanine (R04617, EC 6.3.2.10). Catalysed by UDP-N-acetylmuramoyl-tripeptide--D-alanyl-D-alanine ligase: murF (NCTC13077_01362).
  L-Homoserine <=> L-Aspartate 4-semialdehyde. L-Homoserine + NAD+ <=> L-Aspartate 4-semialdehyde + NADH + H+ (R01773, EC 1.1.1.3). Catalysed by homoserine dehydrogenase: hom (NCTC13077_01331).
  L-Homoserine <=> L-Aspartate 4-semialdehyde. L-Homoserine + NADP+ <=> L-Aspartate 4-semialdehyde + NADPH + H+ (R01775, EC 1.1.1.3). Catalysed by homoserine dehydrogenase: hom.

This pathway is Lysine biosynthesis - Peptoniphilus harei.
KEGG pathway phar00300
Class: Metabolism > Amino acid metabolism
